Propanoate degradation in Peribacillus loiseleuriae

Class: Organic acid metabolism. Proteins placed by automatic annotation (unreviewed entries).

Member: methylisocitrate lyase (EC 4.1.3.30). Genes: AC625_10440 (A0A0K9GUH2)
  (2S,3R)-3-hydroxybutane-1,2,3-tricarboxylate = pyruvate + succinate [RHEA:16809]
